Organism: Halocynthiibacter styelae. Proteins placed by automatic annotation (unreviewed entries).

Sub-pathway: nicotinate D-ribonucleotide from nicotinate
Step 1 of 1: nicotinate phosphoribosyltransferase (EC 6.3.4.21). Genes: pncB (H1D41_08845, A0A8J7ICT8)
  5-phospho-alpha-D-ribose 1-diphosphate + nicotinate + ATP + H2O = nicotinate beta-D-ribonucleotide + ADP + phosphate + diphosphate [RHEA:36163]

Sub-pathway: deamido-NAD(+) from nicotinate D-ribonucleotide
Step 1 of 1: nicotinate-nucleotide adenylyltransferase (EC 2.7.7.18). Genes: nadD (H1D41_06350, A0A8J7IUI8)
  nicotinate beta-D-ribonucleotide + ATP + H(+) = deamido-NAD(+) + diphosphate [RHEA:22860]

Sub-pathway: NAD(+) from deamido-NAD(+) (L-Gln route)
Step 1 of 1: NAD(+) synthase (glutamine-hydrolyzing) (EC 6.3.5.1). Genes: nadE (H1D41_17760, A0A8J7ITP5)
  deamido-NAD(+) + L-glutamine + ATP + H2O = L-glutamate + AMP + diphosphate + NAD(+) + H(+) [RHEA:24384]

Sub-pathway: quinolinate from L-kynurenine
Step 2 of 3: kynureninase (EC 3.7.1.3). Genes: kynU (H1D41_06715, A0A8J7J4S6)
  3-hydroxy-L-kynurenine + H2O = 3-hydroxyanthranilate + L-alanine + H(+) [RHEA:25143]
  L-kynurenine + H2O = anthranilate + L-alanine + H(+) [RHEA:16813]

Pathway: NAD(+) biosynthesis (cofactor biosynthesis) in Halocynthiibacter styelae.
